MapMan bin: Nucleotide metabolism > purines > phosphotransfers > guanylate kinase
Species: Helianthus annuus
Database: MapMan bin assignment (PLAZA 5.0)
Identifier: 6.1.4.2
Parent bin: Nucleotide metabolism > purines > phosphotransfers

Genes assigned to this bin (5):
- HanXRQChr10g0304241
- HanXRQChr05g0132101
- HanXRQChr08g0218651
- HanXRQChr10g0300181
- HanXRQChr06g0172361
